Protein modification > phosphorylation > TKL protein kinase superfamily > protein kinase (Extensin)
Davidia involucrata, MapMan bin assignment (PLAZA 5.0)

Identifier: 18.4.1.18
Parent bin: Protein modification > phosphorylation > TKL protein kinase superfamily

Genes assigned to this bin (4):
Dinv19256 Dinv33127 Dinv43047 Dinv40262
